Pathway: DNA replication - Candidatus Sulfurimonas baltica
KEGG pathway sbal03030
Organism: Candidatus Sulfurimonas baltica (Prokaryotes > Bacteria > Campylobacterota > Sulfurimonas)
Genes are placed on KEGG's reference pathway by orthology. The organism may not use every step.
Class: Genetic Information Processing > Replication and repair

A complex network of interacting proteins and enzymes is required for DNA replication. Generally, DNA replication follows a multistep enzymatic pathway. At the DNA replication fork, a DNA helicase (DnaB or MCM complex) precedes the DNA synthetic machinery and unwinds the duplex parental DNA in cooperation with the SSB or RPA. On the leading strand, replication occurs continuously in a 5 to 3 direction, whereas on the lagging strand, DNA replication occurs discontinuously by synthesis and joining of short Okazaki fragments. In prokaryotes, the leading strand replication apparatus consists of a DNA polymerase (pol III core), a sliding clamp (beta), and a clamp loader (gamma delta complex). The DNA primase (DnaG) is needed to form RNA primers. Normally, during replication of the lagging-strand DNA template, an RNA primer is removed either by an RNase H or by the 5 to 3 exonuclease activity of DNA pol I, and the DNA ligase joins the Okazaki fragments. In eukaryotes, three DNA polymerases (alpha, delta, and epsilon) have been identified. DNA primase forms a permanent complex with DNA polymerase alpha. PCNA and RFC function as a clamp and a clamp loader. FEN 1 and RNase H1 remove the RNA from the Okazaki fragments and DNA ligase I joins the DNA.

## Genes
- HUE88_02215: 3'-5' exonuclease [K02342; EC 2.7.7.7]
- HUE88_03290: 3'-5' exonuclease [K02342; EC 2.7.7.7]
- HUE88_06245: DUF3820 family protein [K02342; EC 2.7.7.7]
- dnaE (HUE88_07675): DNA polymerase III subunit alpha [K02337; EC 2.7.7.7]
- HUE88_02410: DNA polymerase III subunit gamma/tau [K02343; EC 2.7.7.7]
- HUE88_10130: DNA polymerase III subunit delta' [K02341; EC 2.7.7.7]
- HUE88_02290: DNA polymerase III subunit delta [K02340; EC 2.7.7.7]
- HUE88_00010: DNA polymerase III subunit beta [K02338; EC 2.7.7.7]
- HUE88_11200: replicative DNA helicase [K02314; EC 5.6.2.3]
- HUE88_00130: DNA primase [K02316; EC 2.7.7.101]
- HUE88_10195: single-stranded DNA-binding protein [K03111]
- HUE88_04630: ribonuclease H [K03469; EC 3.1.26.4]
- rnhA (HUE88_13320): ribonuclease HI [K03469; EC 3.1.26.4]
- HUE88_11830: ribonuclease HII [K03470; EC 3.1.26.4]
- ligA (HUE88_03945): NAD-dependent DNA ligase LigA [K01972; EC 6.5.1.2]
